# Protein translocation > peroxisome > importomer translocation system > cargo-receptor docking complex

Organism: Secale cereale
Source: MapMan bin assignment (PLAZA 5.0)

Protein translocation > peroxisome > importomer translocation system > cargo-receptor docking complex > component Pex13 (5):
GWHGASIY001588, GWHGASIY008291, GWHGASIY028668, GWHGASIY028680, GWHGASIY028695

Protein translocation > peroxisome > importomer translocation system > cargo-receptor docking complex > component Pex14 (5):
- GWHGASIY012695
- GWHGASIY033242
- GWHGASIY005359
- GWHGASIY005352
- GWHGASIY037127

Identifier: 23.4.1.2
Parent bin: Protein translocation > peroxisome > importomer translocation system
Child terms with annotated genes: Protein translocation > peroxisome > importomer translocation system > cargo-receptor docking complex > component Pex13 (5); Protein translocation > peroxisome > importomer translocation system > cargo-receptor docking complex > component Pex14 (5)
